AGORA2 Enterobacter roggenkampii 35734, a genome-scale metabolic model of Enterobacter roggenkampii 35734: subsystems with one or two reactions

1. Salicylate hydroxylase (EC 1.14.13.1)
   1-Hydroxy-2-naphthoate + 2 H+ + NADH + O2 -> 1,2-Naphthalenediol + CO2 + H2O + NAD+  (cytosol)
   Genes: LI67_RS08945
2. salicylate,NADH:oxygen oxidoreductase (1-hydroxylating, decarboxylating), EC 1.14.13.1
   H+ + NADH + O2 + Salicylic acid, o-Hydroxybenzoic acid -> Catechol + CO2 + H2O + NAD+  (cytosol)
   Genes: LI67_RS08945
Subsystem: Polycyclic aromatic hydrocarbon degradation

1. 3-Hydroxypropionyl-CoA hydro-lyase
   3-hydroxypropanoyl-CoA(4-) <-> H2O + acryloyl-CoA(4-)  (cytosol)
   Genes: LI67_RS23175 or LI67_RS16720
Subsystem: Carbon fixation pathways in prokaryotes

1. 4-Nitrophenyl phosphate phosphohydrolase, EC 3.1.3.1, 3.1.3.2, 3.1.3.41
   4-nitrophenyl phosphate(2-) + H2O -> H+ + phosphate + 4-Hydroxynitrobenzene, p-Nitrophenol  (cytosol)
   Genes: LI67_RS05580
2. Acylamide aminohydrolase, EC 3.5.1.4
   Benzamide + H2O -> benzoate + Ammonium  (cytosol)
   Genes: LI67_RS05195 or LI67_RS06860
Subsystem: Aminobenzoate degradation

1. Benzamide diffusion extracellular to periplasm
   Benzamide [extracellular space] <-> Benzamide [periplasm]
Subsystem: Transport, extracellular

1. isochorismatase, EC 3.3.2.1
   H2O + Isochorismate -> 2,3-Dihydro-2,3-dihydroxybenzoate + Pyruvate  (cytosol)
   Genes: LI67_RS06690 or (LI67_RS15200 or LI67_RS05535)
2. 2,3-dihydro-2,3-dihydroxybenzoate dehydrogenase, EC 1.3.1.28
   2,3-Dihydro-2,3-dihydroxybenzoate + NAD+ <-> 2,3-Dihydroxybenzoate + H+ + NADH  (cytosol)
   Genes: LI67_RS06695
Subsystem: Biosynthesis of siderophore group nonribosomal peptides

1. Glucose-1-Phosphate Thymidylyltransferase, EC 2.7.7.24
   dTTP + D-Glucose 1-phosphate + H+ -> dTDP-glucose(2-) + Diphosphate  (cytosol)
   Genes: LI67_RS11200
2. DTDPglucose 4, 6-Dehydratase, EC 4.2.1.46
   dTDP-glucose(2-) -> dTDP-4-dehydro-6-deoxy-alpha-D-glucose(2-) + H2O  (cytosol)
   Genes: LI67_RS15630 or LI67_RS11280 or LI67_RS11190
Subsystem: Nucleotide sugar metabolism

1. glutamyl-tRNA reductase, EC 1.2.1.70
   L-Glutamyl-tRNA(Glu) + H+ + NADPH -> L-Glutamate 1-semialdehyde + NADP+ + tRNA (Glu)  (cytosol)
   Genes: LI67_RS12885
2. Glutamyl-tRNA synthetase, EC 6.1.1.17
   ATP + L-glutamate + tRNA (Glu) -> AMP + L-Glutamyl-tRNA(Glu) + Diphosphate  (cytosol)
   Genes: LI67_RS17120
Subsystem: tRNA Charging

1. Carboxylic Acid Dissociation, EC 4.2.1.1
   CO2 + H2O <-> H+ + Bicarbonate  (cytosol)
   Genes: LI67_RS10385 or LI67_RS21670 or LI67_RS04745
Subsystem: Miscellaneous

1. H+/K+ Gastric/Non-Gastric P-ATPase And ABC ATPase, periplasmatic, EC 3.6.3.10, 3.6.3.12
   ATP [cytosol] + H2O [cytosol] + potassium [periplasm] -> ADP [cytosol] + H+ [periplasm] + potassium [cytosol] + phosphate [cytosol]
2. NAD(P) transhydrogenase, periplasmatic, EC 1.6.1.1
   2 H+ [periplasm] + NADH [cytosol] + NADP+ [cytosol] -> 2 H+ [cytosol] + NAD+ [cytosol] + NADPH [cytosol]
Subsystem: Drug metabolism

1. Isopentenyl-Diphosphate D-Isomerase, EC 5.3.3.2
   Isopentenyl diphosphate <-> Dimethylallyl diphosphate  (cytosol)
   Genes: LI67_RS19370
Subsystem: Squalene and cholesterol synthesis

1. nitric oxide dioxygenase, EC 1.14.12.17
   NADH + 2 Nitric oxide + 2 O2 -> H+ + NAD+ + 2 Nitrate  (cytosol)
   Genes: LI67_RS17880
2. nitric oxide dioxygenase, EC 1.14.12.17
   NADPH + 2 Nitric oxide + 2 O2 -> H+ + NADP+ + 2 Nitrate  (cytosol)
   Genes: LI67_RS17880
Subsystem: Nitrogen metabolism

1. Inorganic Diphosphatase, EC 3.6.1.1
   H2O + Diphosphate -> H+ + 2 phosphate  (cytosol)
   Genes: LI67_RS03285
Subsystem: Oxidative phosphorylation

1. RE1944, EC 2.3.1.65
   ATP + Lipoate <-> lipoyl-AMP(1-) + Diphosphate  (cytosol)
   Genes: LI67_RS04135 or LI67_RS04130
Subsystem: Lipoate metabolism

1. Selenophosphate Synthase, EC 2.7.9.3
   ATP + H2O + Selenide -> AMP + phosphate + Selenophosphate  (cytosol)
   Genes: LI67_RS09885
Subsystem: Selenoamino acid metabolism